4-aminobutanoate degradation in Ustilago hordei

Class: Amino-acid degradation. Proteins placed by automatic annotation (unreviewed entries).

Member: succinate-semialdehyde dehydrogenase (NAD(+)) (EC 1.2.1.24); succinate-semialdehyde dehydrogenase [NAD(P)(+)] (EC 1.2.1.16); succinate-semialdehyde dehydrogenase (NADP(+)) (EC 1.2.1.79). Genes: UHOR_08042 (I2FU22)
  succinate semialdehyde + NAD(+) + H2O = succinate + NADH + 2 H(+) [RHEA:13217]
  succinate semialdehyde + NADP(+) + H2O = succinate + NADPH + 2 H(+) [RHEA:13213]
